Organism: Lysinibacillus sphaericus. Proteins placed by automatic annotation (unreviewed entries).

Other members. Genes: lspA (LS41612_18275, A0A2S0K403), lspA (LYSIN_02539, A0A2S5D3V1)

Pathway: lipoprotein biosynthesis (signal peptide cleavage) (protein modification) in Lysinibacillus sphaericus.
